Organism: Comamonas piscis. Proteins placed by automatic annotation (unreviewed entries).

Sub-pathway: lipid IV(A) from (3R)-3-hydroxytetradecanoyl-[acyl-carrier-protein] and UDP-N-acetyl-alpha-D-glucosamine
Step 1 of 6: acyl-[acyl-carrier-protein]--UDP-N-acetylglucosamine O-acyltransferase (EC 2.3.1.129). Genes: lpxA (HS961_16395, A0A7G5EJW1)
  a (3R)-hydroxyacyl-[ACP] + UDP-N-acetyl-alpha-D-glucosamine = a UDP-3-O-[(3R)-3-hydroxyacyl]-N-acetyl-alpha-D-glucosamine + holo-[ACP] [RHEA:67812]
Step 2 of 6: UDP-3-O-acyl-N-acetylglucosamine deacetylase (EC 3.5.1.108). Genes: lpxC (HS961_21825, A0A7G5EMQ0)
  a UDP-3-O-[(3R)-3-hydroxyacyl]-N-acetyl-alpha-D-glucosamine + H2O = a UDP-3-O-[(3R)-3-hydroxyacyl]-alpha-D-glucosamine + acetate [RHEA:67816]
Step 4 of 6: UDP-2,3-diacylglucosamine diphosphatase (EC 3.6.1.54). Genes: lpxH (HS961_10235, A0A7G5EGQ5)
  UDP-2-N,3-O-bis[(3R)-3-hydroxytetradecanoyl]-alpha-D-glucosamine + H2O = 2-N,3-O-bis[(3R)-3-hydroxytetradecanoyl]-alpha-D-glucosaminyl 1-phosphate + UMP + 2 H(+) [RHEA:25213]
Step 6 of 6: tetraacyldisaccharide 4'-kinase (EC 2.7.1.130). Genes: lpxK (HS961_12405, A0A7G5EHT8)
  a lipid A disaccharide + ATP = a lipid IVA + ADP + H(+) [RHEA:67840]

Pathway: lipid IV(A) biosynthesis (glycolipid biosynthesis) in Comamonas piscis.
